Organism: Candidatus Entotheonella gemina. Proteins placed by automatic annotation (unreviewed entries).

Sub-pathway: CDP-diacylglycerol from sn-glycerol 3-phosphate
Step 3 of 3: phosphatidate cytidylyltransferase (EC 2.7.7.41). Genes: ETSY2_37140 (W4LTU9)
  a 1,2-diacyl-sn-glycero-3-phosphate + CTP + H(+) = a CDP-1,2-diacyl-sn-glycerol + diphosphate [RHEA:16229]

Pathway: CDP-diacylglycerol biosynthesis (phospholipid metabolism) in Candidatus Entotheonella gemina.
